TCA cycle in Sanguibacter gelidistatuariae ISLP 3
Subsystem of EMBL GEMs Sanguibacter gelidistatuariae ISLP 3, a genome-scale metabolic model of Sanguibacter gelidistatuariae ISLP 3. It holds 3 reactions and 4 genes.
The model file names no subsystems; reactions are grouped by the subsystem or pathway that their identifiers have in BiGG, VMH, KEGG or MetaCyc, so a group may be only a fragment of its pathway.

1. Pyruvate carboxylase (PC), EC 6.4.1.1
   ATP + Bicarbonate + Pyruvate -> ADP + H+ + Oxaloacetate + Phosphate  (cytosol)
   Genes: WP_093181852.1 or WP_093184332.1

2. Pyruvate dehydrogenase (dihydrolipoamide dehydrogenase) reversible (PDHcr), EC 1.8.1.4
   Nicotinamide adenine dinucleotide + Dihydrolipoamide -> H+ + Nicotinamide adenine dinucleotide - reduced + Lipoamide  (cytosol)
   Genes: WP_093180872.1 and WP_093182754.1

3. Oxoglutarate dehydrogenase (lipoamide) (AKGDa), EC 1.2.4.2
   2-Oxoglutarate + H+ + Lipoamide <-> CO2 + S Succinyldihydrolipoamide  (cytosol)

Genes: WP_093181852.1, WP_093184332.1, WP_093180872.1, WP_093182754.1